XMP biosynthesis via salvage pathway in Vibrio ouci

Class: Purine metabolism. Proteins placed by automatic annotation (unreviewed entries).

Sub-pathway: XMP from xanthine
Step 1 of 1: xanthine phosphoribosyltransferase (EC 2.4.2.22); hypoxanthine phosphoribosyltransferase (EC 2.4.2.8). Genes: tet(34) (ELS82_15650, A0A4Y8WDL0)
  XMP + diphosphate = xanthine + 5-phospho-alpha-D-ribose 1-diphosphate [RHEA:10800]
  GMP + diphosphate = guanine + 5-phospho-alpha-D-ribose 1-diphosphate [RHEA:25424]
  IMP + diphosphate = hypoxanthine + 5-phospho-alpha-D-ribose 1-diphosphate [RHEA:17973]
